Organism: Glycine max
Source: MapMan bin assignment (MapMan store resource 533)

Genes assigned to this bin (2):
- LOC100815860 (protein translocase subunit SecA, chloroplastic)
- LOC100803415 (protein translocase subunit SecA, chloroplastic)

MapMan bin: Protein translocation > chloroplast > thylakoid membrane Sec1 translocation system > component SecA1
Identifier: 23.1.5.1
Parent bin: Protein translocation > chloroplast > thylakoid membrane Sec1 translocation system
